N(7)-methylguanine-tRNA biosynthesis in Rhizophagus irregularis DAOM 181602=DAOM 197198

Class: tRNA modification. Proteins placed by automatic annotation (unreviewed entries).

Member: tRNA (guanine(46)-N(7))-methyltransferase (EC 2.1.1.33). Genes: TRM8 (GLOIN_2v1585955, A0A2P4Q7J5)
  guanosine(46) in tRNA + S-adenosyl-L-methionine = N(7)-methylguanosine(46) in tRNA + S-adenosyl-L-homocysteine [RHEA:42708]
Other members. Genes: GLOIN_2v1639694 (A0A2P4PS02)
